Pathway: RNA polymerase - Vibrio lentus
KEGG pathway vle03020
Organism: Vibrio lentus (Prokaryotes > Bacteria > other Gammaproteobacteria > Vibrio)
Genes are placed on KEGG's reference pathway by orthology. The organism may not use every step.
Class: Genetic Information Processing > Transcription

[Genes]
  rpoB (ISX51_03040): DNA-directed RNA polymerase subunit beta [K03043; EC 2.7.7.6]
  rpoC (ISX51_03035): DNA-directed RNA polymerase subunit beta' [K03046; EC 2.7.7.6]
  rpoA (ISX51_02290): DNA-directed RNA polymerase subunit alpha [K03040; EC 2.7.7.6]
  rpoZ (ISX51_00795): DNA-directed RNA polymerase subunit omega [K03060; EC 2.7.7.6]
